Organism: Bos taurus

Receptors in cell-cell communication lists:
- LRP1: listed by ConnectomeDB2025; inferred from the human pair; PMID 16239148, 22045000, 22234309
- SCARF1: listed by ConnectomeDB2025; inferred from the human pair; PMID 15371419

Ligand: CALR
Protein name: Calreticulin